Organism: Rhodotorula taiwanensis. Proteins placed by automatic annotation (unreviewed entries).

Other members. Genes: BMF94_3927 (A0A2S5B8K2)

Pathway: pyridoxal 5'-phosphate salvage (cofactor metabolism) in Rhodotorula taiwanensis.
